Organism: Arabidopsis thaliana
Source: MapMan bin assignment (MapMan store resource 532)

Genes assigned to this bin (2):
- PGP1 (phosphatidylglycerolphosphate synthase 1)
- PGPS2 (phosphatidylglycerolphosphate synthase 2)

MapMan bin: Lipid metabolism > glycerolipid metabolism > phosphatidylglycerol biosynthesis > phosphatidylglycerophosphate synthase (PGPS)
Identifier: 5.2.7.2
Parent bin: Lipid metabolism > glycerolipid metabolism > phosphatidylglycerol biosynthesis
